D-glycero-D-manno-heptose 7-phosphate biosynthesis in Halopseudomonas oceani

Class: Carbohydrate biosynthesis. Proteins placed by automatic annotation (unreviewed entries).

Sub-pathway: D-glycero-alpha-D-manno-heptose 7-phosphate and D-glycero-beta-D-manno-heptose 7-phosphate from sedoheptulose 7-phosphate
Step 1 of 1: D-sedoheptulose-7-phosphate isomerase (EC 5.3.1.28). Genes: gmhA (C1949_05420, A0A2P4EYA6)
  2 D-sedoheptulose 7-phosphate = D-glycero-alpha-D-manno-heptose 7-phosphate + D-glycero-beta-D-manno-heptose 7-phosphate [RHEA:27489]
